alpha-Linolenic acid metabolism - Brevibacterium luteolum
KEGG pathway blut00592
Organism: Brevibacterium luteolum (Prokaryotes > Bacteria > Actinomycetota > Brevibacterium)
Genes are placed on KEGG's reference pathway by orthology. The organism may not use every step.
Class: Metabolism > Lipid metabolism

Reactions:
* OPC8-CoA => trans-2-Enoyl-OPC8-CoA. OPC8-CoA + FAD <=> trans-2-Enoyl-OPC8-CoA + FADH2 (R07888, EC 1.3.3.6). Catalysed by acyl-CoA oxidase: EW640_03315.
* 3-Oxo-OPC8-CoA => OPC6-CoA. OPC6-CoA + Acetyl-CoA <=> CoA + 3-Oxo-OPC8-CoA (R07891, EC 2.3.1.16). Catalysed by acetyl-CoA acyltransferase: EW640_01640, EW640_07480.
* OPC6-CoA => trans-2-Enoyl-OPC6-CoA. OPC6-CoA + FAD <=> trans-2-Enoyl-OPC6-CoA + FADH2 (R07892, EC 1.3.3.6). Catalysed by acyl-CoA oxidase: EW640_03315.
* 3-Oxo-OPC6-CoA => OPC4-CoA. OPC4-CoA + Acetyl-CoA <=> CoA + 3-Oxo-OPC6-CoA (R07895, EC 2.3.1.16). Catalysed by acetyl-CoA acyltransferase: EW640_01640, EW640_07480.
* OPC4-CoA => trans-2-Enoyl-OPC4-CoA. OPC4-CoA + FAD <=> trans-2-Enoyl-OPC4-CoA + FADH2 (R07896, EC 1.3.3.6). Catalysed by acyl-CoA oxidase: EW640_03315.
* 3-Oxo-OPC4-CoA => (+)-7-Isojasmonic acid CoA. (+)-7-Isojasmonic acid CoA + Acetyl-CoA <=> CoA + 3-Oxo-OPC4-CoA (R07899, EC 2.3.1.16). Catalysed by acetyl-CoA acyltransferase: EW640_01640, EW640_07480.
